A KEGG organism pathway
Organism: Citricoccus muralis (Prokaryotes > Bacteria > Actinomycetota > Citricoccus)
The steps and any description are KEGG's general ones. This genome's genes are matched to them by orthology.

Reaction sequence 1:
1) L-Aspartate => 4-Phospho-L-aspartate. ATP + L-Aspartate <=> ADP + 4-Phospho-L-aspartate (R00480, EC 2.7.2.4). Catalysed by aspartate kinase: P8192_02830.
2) 4-Phospho-L-aspartate => L-Aspartate 4-semialdehyde. L-Aspartate 4-semialdehyde + Orthophosphate + NADP+ <=> 4-Phospho-L-aspartate + NADPH + H+ (R02291, EC 1.2.1.11). Catalysed by aspartate-semialdehyde dehydrogenase: asd (P8192_10945).
3) L-Aspartate 4-semialdehyde => (2S,4S)-4-Hydroxy-2,3,4,5-tetrahydrodipicolinate. L-Aspartate 4-semialdehyde + Pyruvate <=> (2S,4S)-4-Hydroxy-2,3,4,5-tetrahydrodipicolinate + H2O (R10147, EC 4.3.3.7). Catalysed by 4-hydroxy-tetrahydrodipicolinate synthase: dapA (P8192_05770).
4) (2S,4S)-4-Hydroxy-2,3,4,5-tetrahydrodipicolinate => 2,3,4,5-Tetrahydrodipicolinate. 2,3,4,5-Tetrahydrodipicolinate + NAD+ + H2O <=> (2S,4S)-4-Hydroxy-2,3,4,5-tetrahydrodipicolinate + NADH + H+ (R04198, EC 1.17.1.8). Catalysed by 4-hydroxy-tetrahydrodipicolinate reductase: dapB (P8192_05755). Alternatively: 2,3,4,5-Tetrahydrodipicolinate + NADP+ + H2O <=> (2S,4S)-4-Hydroxy-2,3,4,5-tetrahydrodipicolinate + NADPH + H+ (R04199, EC 1.17.1.8). Catalysed by 4-hydroxy-tetrahydrodipicolinate reductase: dapB.
5) 2,3,4,5-Tetrahydrodipicolinate => N-Succinyl-2-L-amino-6-oxoheptanedioate. Succinyl-CoA + 2,3,4,5-Tetrahydrodipicolinate + H2O <=> CoA + N-Succinyl-2-L-amino-6-oxoheptanedioate (R04365, EC 2.3.1.117). Catalysed by 2,3,4,5-tetrahydropyridine-2,6-dicarboxylate N-succinyltransferase: dapD (P8192_09825).
6) N-Succinyl-2-L-amino-6-oxoheptanedioate <=> N-Succinyl-LL-2,6-diaminoheptanedioate. N-Succinyl-LL-2,6-diaminoheptanedioate + 2-Oxoglutarate <=> N-Succinyl-2-L-amino-6-oxoheptanedioate + L-Glutamate (R04475, EC 2.6.1.17). Catalysed by acetylornithine/N-succinyldiaminopimelate aminotransferase: P8192_09315; N-succinyldiaminopimelate aminotransferase: P8192_06510.
7) N-Succinyl-LL-2,6-diaminoheptanedioate => LL-2,6-Diaminoheptanedioate. N-Succinyl-LL-2,6-diaminoheptanedioate + H2O <=> Succinate + LL-2,6-Diaminoheptanedioate (R02734, EC 3.5.1.18). Catalysed by succinyl-diaminopimelate desuccinylase: dapE (P8192_09820).
8) LL-2,6-Diaminoheptanedioate <=> meso-2,6-Diaminoheptanedioate (R02735, EC 5.1.1.7). Catalysed by diaminopimelate epimerase: dapF (P8192_05830).
9) meso-2,6-Diaminoheptanedioate => L-Lysine. meso-2,6-Diaminoheptanedioate <=> L-Lysine + CO2 (R00451, EC 4.1.1.20). Catalysed by diaminopimelate decarboxylase: P8192_03260, lysA (P8192_06125).

Further reactions:
* meso-2,6-Diaminoheptanedioate => UDP-N-acetylmuramoyl-L-alanyl-gamma-D-glutamyl-meso-2,6-diaminopimelate. ATP + UDP-N-acetylmuramoyl-L-alanyl-D-glutamate + meso-2,6-Diaminoheptanedioate <=> ADP + Orthophosphate + UDP-N-acetylmuramoyl-L-alanyl-gamma-D-glutamyl-meso-2,6-diaminopimelate (R02788, EC 6.3.2.13). Catalysed by UDP-N-acetylmuramoyl-L-alanyl-D-glutamate--2,6-diaminopimelate ligase: P8192_08790.
* UDP-N-acetylmuramoyl-L-alanyl-gamma-D-glutamyl-meso-2,6-diaminopimelate => UDP-N-acetylmuramoyl-L-alanyl-D-glutamyl-6-carboxy-L-lysyl-D-alanyl-D-alanine. ATP + UDP-N-acetylmuramoyl-L-alanyl-gamma-D-glutamyl-meso-2,6-diaminopimelate + D-Alanyl-D-alanine <=> ADP + Orthophosphate + UDP-N-acetylmuramoyl-L-alanyl-D-glutamyl-6-carboxy-L-lysyl-D-alanyl-D-alanine (R04617, EC 6.3.2.10). Catalysed by UDP-N-acetylmuramoyl-tripeptide--D-alanyl-D-alanine ligase: P8192_00925, murF (P8192_08785).
* L-Homoserine <=> L-Aspartate 4-semialdehyde. L-Homoserine + NAD+ <=> L-Aspartate 4-semialdehyde + NADH + H+ (R01773, EC 1.1.1.3). Catalysed by homoserine dehydrogenase: P8192_06130.
* L-Homoserine <=> L-Aspartate 4-semialdehyde. L-Homoserine + NADP+ <=> L-Aspartate 4-semialdehyde + NADPH + H+ (R01775, EC 1.1.1.3). Catalysed by homoserine dehydrogenase: P8192_06130.

This pathway is Lysine biosynthesis - Citricoccus muralis.
KEGG pathway cmua00300
Class: Metabolism > Amino acid metabolism

Modules complete in this genome:
* Lysine biosynthesis, succinyl-DAP pathway, aspartate => lysine (M00016)
